# Mucin type O-glycan biosynthesis - Falco cherrug (Saker falcon)
KEGG pathway fch00512
Organism: Falco cherrug (Saker falcon) (Eukaryotes > Animals > Birds > Falconiformes)
The steps and any description are KEGG's general ones. This genome's genes are matched to them by orthology.
Class: Metabolism > Glycan biosynthesis and metabolism

O-glycans are a class of glycans that modify serine or threonine residues of proteins. Biosynthesis of O-glycans starts from the transfer of N-acetylgalactosamine (GalNAc) to serine or threonine. The first GalNAc may be extended with sugars including galactose, N-acetylglucosamine, fucose, or sialic acid, but not mannose, glucose, or xylose. Depending on the sugars added, there are four common O-glycan core structures, cores 1 through 4, and an additional four, cores 5 though 8. Mucins are highly O-glycosylated glycoproteins ubiquitous in mucous secretions on cell surfaces and in body fluids. Mucin O-glycans can be branched, and many sugars or groups of sugars are antigenic. Important modifications of mucin O-glycans include O-acetylation of sialic acid and O-sulfation of galactose and N-acetylglucosamine.

O-glycan biosynthesis, mucin type core (module M00056, partly present):
(1) [Protein]-L-serine + UDP-N-acetyl-D-galactosamine => Tn antigen. UDP-N-acetyl-D-galactosamine + [Protein]-L-serine <=> UDP + Tn antigen (R05907, EC 2.4.1.41). Catalysed by polypeptide N-acetylgalactosaminyltransferase: GALNT14 (102054137), GALNT5 (102054888), GALNT13 (102052348), GALNT12 (102059053), GALNTL6 (102049690), GALNT7 (102049515), GALNT2 (102058308), GALNT16 (102049193), GALNT11 (102047365), GALNT18 (102047920), GALNT3 (102045982), GALNT6 (102047592), GALNT17 (102045797), GALNT10 (102052719), GALNT8 (102045885), GALNT4 (102056914), GALNT9 (102059600), GALNT15 (102058112), GALNT1 (102055800).
(2) Tn antigen => Thomsen-Friedenreich antigen. UDP-D-galactose + Tn antigen <=> UDP + Thomsen-Friedenreich antigen (R05908, EC 2.4.1.122). Catalysed by glycoprotein-N-acetylgalactosamine 3-beta-galactosyltransferase: C1GALT1 (102059381); C1GALT1-specific chaperone 1: C1GALT1C1 (102058870).
(3) Thomsen-Friedenreich antigen => (Gal)1 (GalNAc)1 (GlcNAc)1 (Ser/Thr)1. UDP-N-acetyl-D-glucosamine + Thomsen-Friedenreich antigen <=> UDP + G00025 (R05912, EC 2.4.1.102). Catalysed by beta-1,3-galactosyl-O-glycosyl-glycoprotein beta-1,6-N-acetylglucosaminyltransferase: GCNT1 (102047162); N-acetylglucosaminyltransferase 3, mucin type: GCNT3 (102058071); beta-1,6-N-acetylglucosaminyltransferase 4: GCNT4 (102055720).
(4) From the product of step 1: Tn antigen => (GalNAc)1 (GlcNAc)1 (Ser/Thr)1. Reaction R05909. No gene is listed for this step.
(5) (GalNAc)1 (GlcNAc)1 (Ser/Thr)1 => (GalNAc)1 (GlcNAc)2 (Ser/Thr)1. UDP-N-acetyl-D-glucosamine + G00028 <=> UDP + G00029 (R05915, EC 2.4.1.148). Catalysed by N-acetylglucosaminyltransferase 3, mucin type: GCNT3.
(6) From the product of step 1: Tn antigen => (GalNAc)1 (GlcNAc)1 (Ser/Thr)1. UDP-N-acetyl-D-glucosamine + Tn antigen <=> UDP + G00031 (R05910, EC 2.4.1.102). Catalysed by beta-1,3-galactosyl-O-glycosyl-glycoprotein beta-1,6-N-acetylglucosaminyltransferase: GCNT1.

Further reactions:
Tn antigen => Sialyl-Tn antigen. CMP-N-acetylneuraminate + Tn antigen <=> CMP + Sialyl-Tn antigen (R05911, EC 2.4.3.3). Catalysed by alpha-N-acetylgalactosaminide alpha-2,6-sialyltransferase (sialyltransferase 7A): ST6GALNAC1 (102046634).
Thomsen-Friedenreich antigen => Sialyl T antigen. CMP-N-acetylneuraminate + Thomsen-Friedenreich antigen <=> CMP + Sialyl T antigen (R05913, EC 2.4.3.4). Catalysed by beta-galactoside alpha-2,3-sialyltransferase (sialyltransferase 4A): ST3GAL1 (102059972); beta-galactoside alpha-2,3-sialyltransferase (sialyltransferase 4B): ST3GAL2 (102046236).
Sialyl T antigen => (Gal)1 (GalNAc)1 (Neu5Ac)2 (Ser/Thr)1. CMP-N-acetylneuraminate + Sialyl T antigen <=> CMP + G00027 (R05914, EC 2.4.3.3, 2.4.3.7). Catalysed by N-acetylgalactosaminide alpha-2,6-sialyltransferase (sialyltransferase 7C): ST6GALNAC3 (102047399); N-acetylgalactosaminide alpha-2,6-sialyltransferase (sialyltransferase 7D): ST6GALNAC4 (102056501); alpha-N-acetylgalactosaminide alpha-2,6-sialyltransferase (sialyltransferase 7A): ST6GALNAC1; alpha-N-acetylgalactosaminide alpha-2,6-sialyltransferase (sialyltransferase 7B): ST6GALNAC2 (102046464).
Thomsen-Friedenreich antigen => (Gal)1 (GalNAc)1 (Neu5Ac)1 (Ser/Thr)1. CMP-N-acetylneuraminate + Thomsen-Friedenreich antigen <=> CMP + G10794 (R12704, EC 2.4.3.3). Catalysed by alpha-N-acetylgalactosaminide alpha-2,6-sialyltransferase (sialyltransferase 7A): ST6GALNAC1; alpha-N-acetylgalactosaminide alpha-2,6-sialyltransferase (sialyltransferase 7B): ST6GALNAC2.
Thomsen-Friedenreich antigen => (Gal)1 (GalNAc)1 (GlcNAc)1 (Ser/Thr)1. UDP-N-acetyl-D-glucosamine + Thomsen-Friedenreich antigen <=> UDP + G13153 (R12705). Catalysed by beta-1,3-N-acetylglucosaminyltransferase 3: B3GNT3 (102054592).
(GalNAc)1 (GlcNAc)1 (Ser/Thr)1 => (Gal)1 (GalNAc)1 (GlcNAc)1 (Ser/Thr)1. UDP-D-galactose + G00031 <=> UDP + G00032 (R07628, EC 2.4.1.-). Catalysed by beta-1,4-galactosyltransferase 5: B4GALT5 (102056539).
